Organism: Geomonas limicola. Proteins placed by automatic annotation (unreviewed entries).

Sub-pathway: GMP from XMP (L-Gln route)
Step 1 of 1: GMP synthase (glutamine-hydrolyzing) (EC 6.3.5.2). Genes: guaA (GMLC_30570, A0A6V8NA63)
  XMP + L-glutamine + ATP + H2O = GMP + L-glutamate + AMP + diphosphate + 2 H(+) [RHEA:11680]

Pathway: GMP biosynthesis (purine metabolism) in Geomonas limicola.
